Organism: Nonomuraea mesophila. Proteins placed by automatic annotation (unreviewed entries).

Sub-pathway: chorismate from D-erythrose 4-phosphate and phosphoenolpyruvate
Step 1 of 7: 3-deoxy-7-phosphoheptulonate synthase (EC 2.5.1.54). Genes: E1295_26975 (A0A4R5F5N4)
  D-erythrose 4-phosphate + phosphoenolpyruvate + H2O = 7-phospho-2-dehydro-3-deoxy-D-arabino-heptonate + phosphate [RHEA:14717]
Step 2 of 7: 3-dehydroquinate synthase (EC 4.2.3.4). Genes: aroB (E1295_45785, A0A4R5E4D2)
  7-phospho-2-dehydro-3-deoxy-D-arabino-heptonate = 3-dehydroquinate + phosphate [RHEA:21968]
Step 3 of 7: 3-dehydroquinate dehydratase (EC 4.2.1.10). Genes: aroQ (E1295_45790, A0A4R5E4D5)
  3-dehydroquinate = 3-dehydroshikimate + H2O [RHEA:21096]
Step 5 of 7: shikimate kinase (EC 2.7.1.71). Genes: aroK (E1295_45780, A0A4R5E4D4)
  shikimate + ATP = 3-phosphoshikimate + ADP + H(+) [RHEA:13121]
Step 6 of 7: 3-phosphoshikimate 1-carboxyvinyltransferase (EC 2.5.1.19). Genes: aroA (E1295_11805, A0A4R5FTA9)
  3-phosphoshikimate + phosphoenolpyruvate = 5-O-(1-carboxyvinyl)-3-phosphoshikimate + phosphate [RHEA:21256]
Step 7 of 7: chorismate synthase (EC 4.2.3.5). Genes: aroC (E1295_45775, A0A4R5E4D0)
  5-O-(1-carboxyvinyl)-3-phosphoshikimate = chorismate + phosphate [RHEA:21020]

Pathway: chorismate biosynthesis (metabolic intermediate biosynthesis) in Nonomuraea mesophila.
